Glycine biosynthesis in Motilimonas pumila

Class: Amino-acid biosynthesis. Proteins placed by automatic annotation (unreviewed entries).

Sub-pathway: glycine from L-serine
Step 1 of 1: glycine hydroxymethyltransferase (EC 2.1.2.1). Genes: glyA (D1Z90_17315, A0A418YAW6)
  (6R)-5,10-methylene-5,6,7,8-tetrahydrofolate + glycine + H2O = (6S)-5,6,7,8-tetrahydrofolate + L-serine [RHEA:15481]
